EMBL GEMs Komagataeibacter medellinensis NBRC 3288: Alanine and Aspartate Metabolism
Organism: Komagataeibacter medellinensis NBRC 3288
8 reactions and 9 genes.
The model file names no subsystems; reactions are grouped by the subsystem or pathway that their identifiers have in BiGG, VMH, KEGG or MetaCyc, so a group may be only a fragment of its pathway.

- L-Alanine <=> D-Alanine in the cytosol. Alanine racemase (EC 5.1.1.1), encoded by WP_014104274.1.
- D-Alanine + FAD + H2O => FADH2 + Ammonium + Pyruvate in the cytosol. D-Amino acid dehydrogenase (EC 1.4.99.1), encoded by WP_014104273.1.
- 2-Oxoglutarate + L-Alanine <=> L-Glutamate + Pyruvate in the cytosol. L-alanine transaminase (EC 2.6.1.2), encoded by WP_014104378.1 or WP_014105265.1.
- 2-Oxoglutarate + L-Aspartate <=> L-Glutamate + Oxaloacetate in the cytosol. Aspartate transaminase (EC 2.6.1.1), encoded by WP_014106033.1 or WP_041247631.1 or WP_081477949.1.
- L-Asparagine + H2O => L-Aspartate + Ammonium in the periplasm. L-asparaginase (EC 3.5.1.38), encoded by WP_014105105.1.
- L-Asparagine + H2O => L-Aspartate + Ammonium in the cytosol. L-asparaginase (EC 3.5.1.38), encoded by WP_014105105.1.
- L-Aspartate + ATP + Ammonium => AMP + L-Asparagine + H+ + Diphosphate in the cytosol. Asparagine synthetase (EC 6.3.1.1), encoded by WP_014105105.1.
- L-Aspartate + H2O + O2 => Hydrogen peroxide + Ammonium + Oxaloacetate in the cytosol. L-aspartate oxidase (EC 1.4.3.2), encoded by WP_014104258.1.